# Protein homeostasis > proteolysis > metallopeptidase activities

Organism: Phyllostachys edulis
Source: MapMan bin assignment (PLAZA 5.0)

Protein homeostasis > proteolysis > metallopeptidase activities > M3-class metalloprotease (6):
PH02Gene09001, PH02Gene16321, PH02Gene35281, PH02Gene37048, PH02Gene45574, PH02Gene45703

Protein homeostasis > proteolysis > metallopeptidase activities > M8-class metalloprotease (Leishmanolysin) (2):
- PH02Gene06216
- PH02Gene40429

Protein homeostasis > proteolysis > metallopeptidase activities > M10-class metalloprotease (Matrixin) (7):
PH02Gene01080, PH02Gene01655, PH02Gene02928, PH02Gene04881, PH02Gene07339, PH02Gene34731, PH02Gene48523

Protein homeostasis > proteolysis > metallopeptidase activities > M16 families (8):
- PH02Gene17847
- PH02Gene06957
- PH02Gene12420
- PH02Gene38370
- PH02Gene40352
- PH02Gene48495
- PH02Gene00682
- PH02Gene22156

Protein homeostasis > proteolysis > metallopeptidase activities > M48 families (4):
- PH02Gene01478
- PH02Gene03347
- PH02Gene04854
- PH02Gene44594

Protein homeostasis > proteolysis > metallopeptidase activities > aminopeptidase activities (39):
PH02Gene01357 PH02Gene01745 PH02Gene05980 PH02Gene06090 PH02Gene06108 PH02Gene06515 PH02Gene06881 PH02Gene08981 PH02Gene10776 PH02Gene12762 PH02Gene13974 PH02Gene18343 PH02Gene21214 PH02Gene22162 PH02Gene23118 PH02Gene23612 PH02Gene26132 PH02Gene26806 PH02Gene31540 PH02Gene32757 PH02Gene33538 PH02Gene35714 PH02Gene36032 PH02Gene36033 PH02Gene36290
PH02Gene36800 PH02Gene39444 PH02Gene41039 PH02Gene41045 PH02Gene44306 PH02Gene45725 PH02Gene45760 PH02Gene46318 PH02Gene47098 PH02Gene47345 PH02Gene49932 PH02Gene50841 PH02Gene50985 PH02Gene51323

Protein homeostasis > proteolysis > metallopeptidase activities > carboxypeptidase activities (15):
- PH02Gene51091
- PH02Gene41086
- PH02Gene12490
- PH02Gene08444
- PH02Gene06694
- PH02Gene29279
- PH02Gene20253
- PH02Gene42334
- PH02Gene51047
- PH02Gene36937
- PH02Gene23129
- PH02Gene05635
- PH02Gene41087
- PH02Gene42337
- PH02Gene08445

Protein homeostasis > proteolysis > metallopeptidase activities > FtsH endopeptidase activities (19):
PH02Gene03971, PH02Gene04997, PH02Gene10024, PH02Gene17447, PH02Gene19994, PH02Gene21964, PH02Gene22184, PH02Gene24670, PH02Gene29332, PH02Gene29458, PH02Gene29924, PH02Gene31598, PH02Gene33470, PH02Gene34325, PH02Gene34743, PH02Gene41330, PH02Gene41985, PH02Gene44954, PH02Gene45332

Identifier: 19.4.5
Parent bin: Protein homeostasis > proteolysis
Child terms with annotated genes: Protein homeostasis > proteolysis > metallopeptidase activities > M3-class metalloprotease (6); Protein homeostasis > proteolysis > metallopeptidase activities > M8-class metalloprotease (Leishmanolysin) (2); Protein homeostasis > proteolysis > metallopeptidase activities > M10-class metalloprotease (Matrixin) (7); Protein homeostasis > proteolysis > metallopeptidase activities > M16 families (8); Protein homeostasis > proteolysis > metallopeptidase activities > M48 families (4); Protein homeostasis > proteolysis > metallopeptidase activities > aminopeptidase activities (39); Protein homeostasis > proteolysis > metallopeptidase activities > carboxypeptidase activities (15); Protein homeostasis > proteolysis > metallopeptidase activities > FtsH endopeptidase activities (19)
